Protein homeostasis > ubiquitin-proteasome system > ubiquitin-fold protein deconjugation > RUB deconjugation > COP9 signalosome complex
Sequoiadendron giganteum, MapMan bin assignment (PLAZA 5.0)

Identifier: 19.2.3.3.1
Parent bin: Protein homeostasis > ubiquitin-proteasome system > ubiquitin-fold protein deconjugation > RUB deconjugation
Child terms with annotated genes: Protein homeostasis > ubiquitin-proteasome system > ubiquitin-fold protein deconjugation > RUB deconjugation > COP9 signalosome complex > component CSN1 (2); Protein homeostasis > ubiquitin-proteasome system > ubiquitin-fold protein deconjugation > RUB deconjugation > COP9 signalosome complex > component CSN2 (3); Protein homeostasis > ubiquitin-proteasome system > ubiquitin-fold protein deconjugation > RUB deconjugation > COP9 signalosome complex > component CSN3 (1); Protein homeostasis > ubiquitin-proteasome system > ubiquitin-fold protein deconjugation > RUB deconjugation > COP9 signalosome complex > component CSN4 (1); Protein homeostasis > ubiquitin-proteasome system > ubiquitin-fold protein deconjugation > RUB deconjugation > COP9 signalosome complex > component CSN5 (1); Protein homeostasis > ubiquitin-proteasome system > ubiquitin-fold protein deconjugation > RUB deconjugation > COP9 signalosome complex > component CSN6 (1); Protein homeostasis > ubiquitin-proteasome system > ubiquitin-fold protein deconjugation > RUB deconjugation > COP9 signalosome complex > component CSN7 (1); Protein homeostasis > ubiquitin-proteasome system > ubiquitin-fold protein deconjugation > RUB deconjugation > COP9 signalosome complex > component CSN8 (4)

Protein homeostasis > ubiquitin-proteasome system > ubiquitin-fold protein deconjugation > RUB deconjugation > COP9 signalosome complex > component CSN1 (2):
SEGI_15431, SEGI_36445

Protein homeostasis > ubiquitin-proteasome system > ubiquitin-fold protein deconjugation > RUB deconjugation > COP9 signalosome complex > component CSN2 (3):
SEGI_33472, SEGI_33516, SEGI_37910

Protein homeostasis > ubiquitin-proteasome system > ubiquitin-fold protein deconjugation > RUB deconjugation > COP9 signalosome complex > component CSN3 (1):
SEGI_26946

Protein homeostasis > ubiquitin-proteasome system > ubiquitin-fold protein deconjugation > RUB deconjugation > COP9 signalosome complex > component CSN4 (1):
SEGI_27147

Protein homeostasis > ubiquitin-proteasome system > ubiquitin-fold protein deconjugation > RUB deconjugation > COP9 signalosome complex > component CSN5 (1):
SEGI_39146

Protein homeostasis > ubiquitin-proteasome system > ubiquitin-fold protein deconjugation > RUB deconjugation > COP9 signalosome complex > component CSN6 (1):
SEGI_37935

Protein homeostasis > ubiquitin-proteasome system > ubiquitin-fold protein deconjugation > RUB deconjugation > COP9 signalosome complex > component CSN7 (1):
SEGI_01663

Protein homeostasis > ubiquitin-proteasome system > ubiquitin-fold protein deconjugation > RUB deconjugation > COP9 signalosome complex > component CSN8 (4):
SEGI_18567, SEGI_09552, SEGI_31940, SEGI_23686
